Pathway: Polyketide sugar unit biosynthesis - Rhodovulum sp. P5
KEGG pathway rhc00523
Organism: Rhodovulum sp. P5 (Prokaryotes > Bacteria > Alphaproteobacteria > Rhodovulum)
Derived from the reference map by orthology, which does not show that the pathway is active here.
Class: Metabolism > Metabolism of terpenoids and polyketides

[dTDP-L-Rha biosynthesis, Glc-1P => dTDP-L-Rha (module M00793, partly present)]
Step 1: D-Glucose 1-phosphate => dTDP-glucose. dTTP + D-Glucose 1-phosphate <=> Diphosphate + dTDP-glucose (R02328, EC 2.7.7.24). Catalysed by glucose-1-phosphate thymidylyltransferase: RGUI_4212.
Step 2: dTDP-glucose => dTDP-4-oxo-6-deoxy-D-glucose. Reaction R06513. No gene is listed for this step.
Step 3: dTDP-4-oxo-6-deoxy-D-glucose <=> dTDP-4-dehydro-beta-L-rhamnose (R06514, EC 5.1.3.13). Catalysed by dTDP-4-dehydrorhamnose 3,5-epimerase: RGUI_4220.
Step 4: dTDP-4-dehydro-beta-L-rhamnose => dTDP-L-rhamnose. dTDP-L-rhamnose + NADP+ <=> dTDP-4-dehydro-beta-L-rhamnose + NADPH + H+ (R02777, EC 1.1.1.133). Catalysed by dTDP-4-dehydrorhamnose reductase: RGUI_4222.
